Notch signaling pathway - Larimichthys crocea (large yellow croaker)
KEGG pathway lco04330
Organism: Larimichthys crocea (large yellow croaker) (Eukaryotes > Animals > Fishes > other Teleostei)
Projected from a reference pathway through KEGG orthologs, so not all of it need apply to this organism.
Class: Environmental Information Processing > Signal transduction

Interactions and regulation (reference wiring, genes placed by orthology)
Key: -> activation, -| inhibition, => induced expression, =| repressed expression, --- binding, -+- dissociation, ..> indirect effect, -/- lost interaction, ... state change.
lfng group (lfng, mfng, rfng, 104921160 [FNG]) -> notch1b group (notch1b, notch1a, notch2, notch3) (inhibition)
notch1b group -> dtx4a group (dtx4a, dtx2, dtx3, dtx1, 104930857 [DTX], 104932903 [DTX], 104938748 [DTX])
notch1b group is linked to rbpjb/rbpjl via Notch intracellular domain
rbpjb/rbpjl => hes1 group (hes1, hes4, 104920985 [HES1], 104926441 [HES5], 109139650 [HES5]); hey1/104940326 [HEY]; nrarpa
rbpjb/rbpjl --- snw1
dldh/dlc/104921332 [DLL] -> notch1b group
jag1b/jag2b/104933632 [JAG1] -> notch1b group (inhibition)
adam17a/adam17b -> notch1b group
numbl/numb -| notch1b group
itcha/itchb -| notch1b group (ubiquitination)
the complex of aph1b + psen1/psen2 + psenen + ncstn -> notch1b group
the complex of ep300a group (ep300a, crebbpa, crebbpb, ep300b, kat2b, kat2a) + maml3/maml2/maml1 -> rbpjb/rbpjl
dvl1 group (dvl1, dvl3b, dvl2, 104933929 [DVL]) -| notch1b group
spen/si:ch1073-335m2.2 -| rbpjb/rbpjl
the complex of hdac1/104919311 [HDAC1_2] + ctbp1l group (ctbp1l, ctbp1, ctbp2a, 104925227 [CTBP]) -| rbpjb/rbpjl
hes1/hes4/104920985 [HES1] -| rbpjb/rbpjl
the complex of hdac1/104919311 [HDAC1_2] + tle2a group (tle2a, tle2b, tle3b, tle3a, 104923012 [GRO], 104933116 [GRO]) -| rbpjb/rbpjl
the complex of hdac1/104919311 [HDAC1_2] + cirsr + ncor2 -| rbpjb/rbpjl
nrarpa -| rbpjb/rbpjl
atxn1a/109140744 [ATXN1] -| rbpjb/rbpjl

Genes
dvl1 (104924672): segment polarity protein dishevelled homolog DVL-1 isoform X1 [K02353]
104933929: segment polarity protein dishevelled homolog DVL-3 [K02353]
dvl3b (104934174): segment polarity protein dishevelled homolog DVL-3-like [K02353]
dvl2 (104937819): segment polarity protein dishevelled homolog DVL-2 [K02353]
notch1b (104923664): Notch 1 [K02599]
notch1a (104924495): Notch 1 [K02599]
ctbp1l (104922705): C-terminal-binding protein 1 isoform X2 [K04496; EC 1.1.1.428]
104925227: C-terminal-binding protein 2 isoform X1 [K04496; EC 1.1.1.428]
ctbp1 (104928612): C-terminal-binding protein 1 isoform X2 [K04496; EC 1.1.1.428]
ctbp2a (104929382): C-terminal-binding protein 2 isoform X1 [K04496; EC 1.1.1.428]
tle2a (104918480): transducin-like enhancer protein 1 isoform X1 [K04497]
tle2b (104918505): transducin-like enhancer protein 4 isoform X1 [K04497]
tle3b (104920357): transducin-like enhancer protein 3 isoform X8 [K04497]
tle3a (104922331): transducin-like enhancer protein 3-A isoform X1 [K04497]
104923012: transducin-like enhancer protein 4 isoform X1 [K04497]
104933116: transducin-like enhancer protein 1 isoform X1 [K04497]
ep300a (104918882): histone acetyltransferase p300 isoform X3 [K04498; EC 2.3.1.48]
crebbpa (104925373): CREB-binding protein isoform X4 [K04498; EC 2.3.1.48]
crebbpb (104925726): CREB-binding protein isoform X1 [K04498; EC 2.3.1.48]
ep300b (104932063): histone acetyltransferase p300 isoform X5 [K04498; EC 2.3.1.48]
psen1 (104935360): presenilin 1 [K04505; EC 3.4.23.-]
psen2 (104939462): presenilin 2 [K04522; EC 3.4.23.-]
itcha (104922030): E3 ubiquitin-protein ligase Itchy [K05632; EC 2.3.2.26]
itchb (104929151): E3 ubiquitin-protein ligase Itchy isoform X1 [K05632; EC 2.3.2.26]
lfng (104918731): beta-1,3-N-acetylglucosaminyltransferase lunatic fringe [K05948; EC 2.4.1.222]
104921160: beta-1,3-N-acetylglucosaminyltransferase lunatic fringe [K05948; EC 2.4.1.222]
mfng (104925295): beta-1,3-N-acetylglucosaminyltransferase manic fringe [K05948; EC 2.4.1.222]
rfng (104929533): beta-1,3-N-acetylglucosaminyltransferase radical fringe [K05948; EC 2.4.1.222]
dldh (104920170): delta-like protein 1 [K06051]
104921332: delta-like protein 4 [K06051]
dlc (104939044): delta-like protein 3 [K06051]
jag1b (104918216): protein jagged-1 [K06052]
104933632: protein jagged-1a isoform X2 [K06052]
rbpjb (104927596): recombining binding protein suppressor of hairless [K06053]
rbpjl (104936685): recombining binding protein suppressor of hairless-like protein isoform X1 [K06053]
104920985: hairy and enhancer of split 1 [K06054]
hes1 (104923504): hairy and enhancer of split 1 [K06054]
hes4 (104927063): hairy and enhancer of split 1 [K06054]
104926441: transcription factor HES-5 [K06055]
109139650: transcription factor HES-5 [K06055]
numbl (104927219): numb-like protein isoform X3 [K06057]
numb (104935353): protein numb homolog isoform X1 [K06057]
dtx4a (104924013): E3 ubiquitin-protein ligase DTX4 isoform X2 [K06058; EC 2.3.2.27]
dtx2 (104924053): probable E3 ubiquitin-protein ligase DTX2 isoform X2 [K06058; EC 2.3.2.27]
104930857: E3 ubiquitin-protein ligase DTX3L-like isoform X1 [K06058; EC 2.3.2.27]
104932903: probable E3 ubiquitin-protein ligase DTX3 isoform X1 [K06058; EC 2.3.2.27]
dtx3 (104932913): probable E3 ubiquitin-protein ligase DTX3 isoform X1 [K06058; EC 2.3.2.27]
104938748: E3 ubiquitin-protein ligase DTX4 isoform X1 [K06058; EC 2.3.2.27]
dtx1 (104939942): E3 ubiquitin-protein ligase DTX1 isoform X1 [K06058; EC 2.3.2.27]
adam17a (104922135): disintegrin and metalloproteinase domain-containing protein 17 isoform X2 [K06059; EC 3.4.24.86]
adam17b (104938532): disintegrin and metalloproteinase domain-containing protein 17 [K06059; EC 3.4.24.86]
maml3 (104923056): mastermind [K06061]
maml2 (104925962): mastermind [K06061]
maml1 (104934867): mastermind [K06061]
kat2b (104923119): histone acetyltransferase KAT2B [K06062; EC 2.3.1.48]
kat2a (104926017): histone acetyltransferase KAT2A [K06062; EC 2.3.1.48]
snw1 (104926953): SNW domain-containing protein 1 [K06063]
ncor2 (104933473): nuclear receptor corepressor 2 isoform X1 [K06065]
cirsr (104924444): CBF1 interacting corepressor [K06066]
104919311: probable histone deacetylase 1-B isoform X2 [K06067; EC 3.5.1.98]
hdac1 (104920778): probable histone deacetylase 1-B [K06067; EC 3.5.1.98]
psenen (104932362): presenilin enhancer 2 [K06170]
ncstn (104936430): nicastrin [K06171]
aph1b (104929614): gamma-secretase subunit APH-1 [K06172]
hey1 (104922213): hairy/enhancer-of-split related with YRPW motif protein 1 [K09091]
104940326: hairy/enhancer-of-split related with YRPW motif protein 1 [K09091]
notch2 (104918423): Notch 2 [K20994]
notch3 (104918563): Notch 3 [K20995]
jag2b (104925677): protein jagged-2 isoform X1 [K21635]
atxn1a (104922223): ataxin-1 isoform X2 [K23616]
109140744: uncharacterized protein LOC109140744 [K23616]
spen (104921449): msx2-interacting protein [K25100]
si:ch1073-335m2.2 (104933306): msx2-interacting protein isoform X1 [K25100]
nrarpa (104923768): Notch-regulated ankyrin repeat-containing protein [K26480]
